N(7)-methylguanine-tRNA biosynthesis in Kosakonia quasisacchari

Class: tRNA modification. Proteins placed by automatic annotation (unreviewed entries).

Member: tRNA (guanine(46)-N(7))-methyltransferase (EC 2.1.1.33). Genes: trmB (E0L21_08800, A0A4R0HQJ3)
  guanosine(46) in tRNA + S-adenosyl-L-methionine = N(7)-methylguanosine(46) in tRNA + S-adenosyl-L-homocysteine [RHEA:42708]
